UDP-4-deoxy-4-formamido-beta-L-arabinose biosynthesis in Candidatus Sodalis pierantonii str. SOPE

Class: Nucleotide-sugar biosynthesis. Proteins placed by automatic annotation (unreviewed entries).

Sub-pathway: UDP-4-deoxy-4-formamido-beta-L-arabinose from UDP-alpha-D-glucuronate
Step 1 of 3: UDP-glucuronic acid oxidase (UDP-4-keto-hexauronic acid decarboxylating) (EC 1.1.1.305); UDP-4-amino-4-deoxy-L-arabinose formyltransferase (EC 2.1.2.13). Genes: arnA (SOPEG_3209, W0HQX6)
  UDP-alpha-D-glucuronate + NAD(+) = UDP-beta-L-threo-pentopyranos-4-ulose + CO2 + NADH [RHEA:24702]
  UDP-4-amino-4-deoxy-beta-L-arabinose + (6R)-10-formyltetrahydrofolate = UDP-4-deoxy-4-formamido-beta-L-arabinose + (6S)-5,6,7,8-tetrahydrofolate + H(+) [RHEA:24706]
Step 2 of 3: UDP-4-amino-4-deoxy-L-arabinose aminotransferase (EC 2.6.1.87). Genes: arnB (SOPEG_3207, W0HR57)
  UDP-4-amino-4-deoxy-beta-L-arabinose + 2-oxoglutarate = UDP-beta-L-threo-pentopyranos-4-ulose + L-glutamate [RHEA:24710]
